One subsystem of Path2Models BMID000000141841, a genome-scale metabolic model of Burkholderia thailandensis (strain E264 / ATCC 700388 / DSM 13276 / CIP 106301): 43 reactions and 109 genes.
The model assigns no subsystems; reactions are grouped by the KEGG pathway of their KEGG reaction, so a group may be only a fragment of its pathway. Arrows are two-way because the pipeline did not curate directions.

1. Acetyl-CoA:acetyl-CoA C-acetyltransferase, EC 2.3.1.16, 2.3.1.9
   CoA + acetoacetyl-CoA(4-) <-> 2 acetyl-CoA(4-)  (intracellular)
   Genes: BTH_RS12500 [BTH_I0061] or BTH_RS13935 [BTH_I0344] or BTH_RS23140 [BTH_I2144] or BTH_RS23695 [BTH_I2256] or bktB [BTH_I2261]
   KEGG R00238

2. Acetate:CoA ligase (ADP-forming), EC 6.2.1.13
   CoA + acetate + ATP <-> acetyl-CoA(4-) + ADP + phosphate  (intracellular)
   Genes: BTH_RS11295 [BTH_II2206] or BTH_RS26250 [BTH_I2753] or acsA [BTH_II0927] or BTH_RS09235 [BTH_II1802] or acs [BTH_II2017] or MetaCyc_GJMY_5278_MONOMER
   KEGG R00229

3. acetyl-CoA:enzyme N6-(dihydrolipoyl)lysine S-acetyltransferase, EC 2.3.1.12
   dihydrolipoylprotein + acetyl-CoA(4-) <-> CoA + [Dihydrolipoyllysine-residue acetyltransferase] S-acetyldihydrolipoyllysine  (intracellular)
   Genes: aceF [BTH_I1865] or BTH_RS01245 [BTH_II0239] or BTH_RS04820 [BTH_II0930] or aceE [BTH_I1864] or lpdA [BTH_I1866] or lpdA [BTH_I2554] or pdhA [BTH_II0237] or BTH_RS01240 [BTH_II0238] or mdeB [BTH_II0670] or pdhA [BTH_II0928] or BTH_RS04815 [BTH_II0929] or lpdA [BTH_II2301]
   KEGG R02569

4. R03270, EC 1.2.4.1
   H(+) + [Dihydrolipoyllysine-residue acetyltransferase] S-acetyldihydrolipoyllysine + Thiamine diphosphate <-> 2-Hydroxyethyl-ThPP + Enzyme N6-(lipoyl)lysine  (intracellular)
   Genes: aceE [BTH_I1864] or pdhA [BTH_II0237] or BTH_RS01240 [BTH_II0238] or mdeB [BTH_II0670] or pdhA [BTH_II0928] or BTH_RS04815 [BTH_II0929] or aceF [BTH_I1865] or lpdA [BTH_I1866] or lpdA [BTH_I2554] or BTH_RS01245 [BTH_II0239] or BTH_RS04820 [BTH_II0930] or lpdA [BTH_II2301]
   KEGG R03270

5. pyruvate:thiamin diphosphate acetaldehydetransferase (decarboxylating), EC 1.2.4.1, 2.2.1.6, 4.1.1.1
   H(+) + H(+) + pyruvate + Thiamine diphosphate <-> CO(2) + 2-Hydroxyethyl-ThPP  (intracellular)
   Genes: aceE [BTH_I1864] or pdhA [BTH_II0237] or BTH_RS01240 [BTH_II0238] or mdeB [BTH_II0670] or pdhA [BTH_II0928] or BTH_RS04815 [BTH_II0929] or BTH_RS17545 [BTH_I1045] or ilvN [BTH_I1046] or BTH_RS28735 [BTH_I3250] or BTH_RS02585 [BTH_II0497] or BTH_RS10175 [BTH_II1989] or aceF [BTH_I1865] or lpdA [BTH_I1866] or lpdA [BTH_I2554] or BTH_RS01245 [BTH_II0239] or BTH_RS04820 [BTH_II0930] or lpdA [BTH_II2301] or MetaCyc_GJMY_4271_MONOMER or MetaCyc_GJMY_1864_MONOMER or MetaCyc_GJMY_3582_MONOMER or MetaCyc_GJMY_4272_MONOMER
   KEGG R00014

6. GTP:oxaloacetate carboxy-lyase (adding GTP;phosphoenolpyruvate-forming), EC 4.1.1.32
   H(+) + oxaloacetate + GTP <-> CO(2) + GDP(2-) + phosphoenolpyruvate  (intracellular)
   Genes: BTH_RS26520 [BTH_I2808] or ppc [BTH_I0871] or MetaCyc_GJMY_2809_MONOMER
   KEGG R00431

7. ITP:oxaloacetate carboxy-lyase (adding ITP; phosphoenolpyruvate-forming), EC 4.1.1.32, 4.1.1.49
   H(+) + CO(2) + phosphoenolpyruvate + IDP <-> ITP(3-) + oxaloacetate  (intracellular)
   Genes: BTH_RS26520 [BTH_I2808] or ppc [BTH_I0871]
   KEGG R00726

8. (S)-malate:NAD+ oxidoreductase, EC 1.1.1.299, 1.1.1.37, 1.1.1.38
   H(+) + NADH(2-) + oxaloacetate <-> NAD(+) + (S)-malate  (intracellular)
   Genes: BTH_RS03425 [BTH_II0658] or BTH_RS08260 [BTH_II1617] or MetaCyc_GJMY_4002_MONOMER or MetaCyc_GJMY_4960_MONOMER
   KEGG R00342

9. (S)-malate hydro-lyase (fumarate-forming), EC 4.2.1.2
   H2O + fumarate(2-) <-> (S)-malate  (intracellular)
   Genes: fumC [BTH_I1685] or BTH_RS10335 [BTH_II2020] or MetaCyc_GJMY_1685_MONOMER
   KEGG R01082

10. (S)-Malate:NADP+ oxidoreductase(oxaloacetate-decarboxylating), EC 1.1.1.38, 1.1.1.39, 1.1.1.40, 4.1.1.3
   CO(2) + pyruvate + NADPH <-> NADP(+) + (S)-malate  (intracellular)
   Genes: BTH_RS18260 [BTH_I1189] or BTH_RS28030 [BTH_I3110] or MetaCyc_GJMY_5414_MONOMER or MetaCyc_GJMY_3110_MONOMER
   KEGG R00216

11. acetyl-CoA:glyoxylate C-acetyltransferase (thioester-hydrolysing, carboxymethyl-forming), EC 2.3.3.9, 4.1.3.2
   H2O + acetyl-CoA(4-) + glyoxylate <-> H(+) + CoA + (S)-malate  (intracellular)
   Genes: aceB [BTH_I1994] or BTH_RS10545 [BTH_II2061] or MetaCyc_GJMY_1995_MONOMER or MetaCyc_GJMY_5404_MONOMER
   KEGG R00472

12. (S)-malate:NAD+ oxidoreductase (decarboxylating), EC 1.1.1.38, 1.1.1.39, 1.1.1.40, 4.1.1.3
   NAD(+) + (S)-malate <-> NADH(2-) + CO(2) + pyruvate  (intracellular)
   Genes: BTH_RS18260 [BTH_I1189] or BTH_RS28030 [BTH_I3110] or MetaCyc_GJMY_5414_MONOMER or MetaCyc_GJMY_1189_MONOMER
   KEGG R00214

13. phosphate:oxaloacetate carboxy-lyase (adding phosphate;phosphoenolpyruvate-forming), EC 4.1.1.31
   H(+) + oxaloacetate + phosphate <-> CO(2) + H2O + phosphoenolpyruvate  (intracellular)
   Genes: ppc [BTH_I0871] or BTH_RS26520 [BTH_I2808]
   KEGG R00345

14. pyruvate:ferredoxin 2-oxidoreductase (CoA-acetylating), EC 1.2.7.-, 1.2.7.1
   H(+) + CO(2) + reduced ferredoxin + acetyl-CoA(4-) <-> CoA + oxidized ferredoxin + pyruvate  (intracellular)
   Genes: aceE [BTH_I1864] or aceF [BTH_I1865] or lpdA [BTH_I1866] or lpdA [BTH_I2554] or pdhA [BTH_II0237] or BTH_RS01240 [BTH_II0238] or BTH_RS01245 [BTH_II0239] or mdeB [BTH_II0670] or pdhA [BTH_II0928] or BTH_RS04815 [BTH_II0929] or BTH_RS04820 [BTH_II0930] or lpdA [BTH_II2301]
   KEGG R01196

15. ATP:pyruvate 2-O-phosphotransferase, EC 2.7.1.40
   pyruvate + ATP <-> H(+) + ADP + phosphoenolpyruvate  (intracellular)
   Genes: pyk [BTH_I0664] or pyk [BTH_II0202] or ndk [BTH_I2231] or ppsA [BTH_I2046] or MetaCyc_GJMY_664_MONOMER or MetaCyc_GJMY_3546_MONOMER
   KEGG R00200

16. ATP:pyruvate,water phosphotransferase, EC 2.7.9.2
   H2O + pyruvate + ATP <-> 2 H(+) + AMP + phosphoenolpyruvate + phosphate  (intracellular)
   Genes: ppsA [BTH_I2046] or pyk [BTH_I0664] or pyk [BTH_II0202] or MetaCyc_GJMY_2047_MONOMER
   KEGG R00199

17. NTP:pyruvate O2-phosphotransferase, EC 2.7.1.40
   pyruvate + ribonucleoside triphosphate <-> ribonucleoside diphosphate + phosphoenolpyruvate  (intracellular)
   Genes: pyk [BTH_I0664] or pyk [BTH_II0202] or ppsA [BTH_I2046]
   KEGG R02320

18. ATP:oxaloacetate carboxy-lyase (transphosphorylating;phosphoenolpyruvate-forming), EC 4.1.1.49
   CO(2) + ADP + phosphoenolpyruvate <-> ATP + oxaloacetate  (intracellular)
   Genes: ppc [BTH_I0871] or BTH_RS26520 [BTH_I2808]
   KEGG R00341

19. (S)-Lactate:oxaloacetate oxidoreductase, EC 1.1.99.7
   pyruvate + (S)-malate <-> (S)-lactate + oxaloacetate  (intracellular)
   Genes: BTH_RS04230 [BTH_II0813]
   KEGG R01447

20. (S)-Lactate:ferricytochrome-c 2-oxidoreductase, EC 1.1.2.3
   2 H(+) + pyruvate + 2 ferrocytochrome c <-> (S)-lactate + 2 ferricytochrome c  (intracellular)
   Genes: BTH_RS04230 [BTH_II0813]
   KEGG R00196

21. (R)-Lactate:ferricytochrome-c 2-oxidoreductase, EC 1.1.2.4
   2 H(+) + pyruvate + 2 ferrocytochrome c <-> 2 ferricytochrome c + (R)-lactate  (intracellular)
   Genes: BTH_RS18785 [BTH_I1292]
   KEGG R00197

22. (R)-Lactate:NAD+ oxidoreductase, EC 1.1.1.28
   H(+) + NADH(2-) + pyruvate <-> (R)-lactate + NAD(+)  (intracellular)
   Genes: BTH_RS19340 [BTH_I1402] or MetaCyc_GJMY_1402_MONOMER
   KEGG R00704

23. (R)-S-Lactoylglutathione hydrolase, EC 3.1.2.6
   H(+) + (R)-lactate + glutathione <-> (R)-S-lactoylglutathionate(1-) + H2O  (intracellular)
   Genes: gloB [BTH_I2788] or MetaCyc_GJMY_2789_MONOMER
   KEGG R01736

24. (R)-S-Lactoylglutathione methylglyoxal-lyase (isomerizing), EC 4.4.1.5
   methylglyoxal + glutathione <-> (R)-S-lactoylglutathionate(1-)  (intracellular)
   Genes: gloA [BTH_I0580] or MetaCyc_GJMY_580_MONOMER
   KEGG R02530

25. Acetaldehyde:NAD+ oxidoreductase, EC 1.17.1.4, 1.2.1.18, 1.2.1.19, 1.2.1.21, 1.2.1.22, 1.2.1.24, 1.2.1.28, 1.2.1.3, 1.2.1.31, 1.2.1.32, 1.2.1.36, 1.2.1.39, 1.2.1.41, 1.2.1.46, 1.2.1.47, 1.2.1.48, 1.2.1.5, 1.2.1.69, 1.2.1.8, 1.5.1.12
   H2O + acetaldehyde + NAD(+) <-> 2 H(+) + NADH(2-) + acetate  (intracellular)
   Genes: BTH_RS16670 [BTH_I0877] or BTH_RS23775 [BTH_I2271] or adh [BTH_I3247] or amaB [BTH_II0898] or BTH_RS10700 [BTH_II2092] or MetaCyc_GJMY_3382_MONOMER or MetaCyc_GJMY_3842_MONOMER or MetaCyc_GJMY_4836_MONOMER or MetaCyc_GJMY_4974_MONOMER or MetaCyc_GJMY_5285_MONOMER or MetaCyc_GJMY_5413_MONOMER or MetaCyc_GJMY_5505_MONOMER or MetaCyc_GJMY_186_MONOMER or MetaCyc_GJMY_706_MONOMER or MetaCyc_GJMY_877_MONOMER or MetaCyc_GJMY_2272_MONOMER or MetaCyc_GJMY_3247_MONOMER
   KEGG R00710

26. ATP:acetate phosphotransferase, EC 2.7.2.1, 2.7.2.15
   acetyl phosphate(2-) + ADP <-> acetate + ATP  (intracellular)
   Genes: BTH_RS02165 [BTH_II0416] or MetaCyc_GJMY_3760_MONOMER
   KEGG R00315

27. ATP:acetate adenylyltransferase, EC 6.2.1.1
   H(+) + acetate + ATP <-> diphosphate(3-) + acetyl AMP  (intracellular)
   Genes: BTH_RS26250 [BTH_I2753] or acsA [BTH_II0927] or BTH_RS09235 [BTH_II1802] or acs [BTH_II2017]
   KEGG R00316

28. acetyl adenylate:CoA acetyltransferase, EC 6.2.1.1
   H(+) + AMP + acetyl-CoA(4-) <-> CoA + acetyl AMP  (intracellular)
   Genes: BTH_RS26250 [BTH_I2753] or acsA [BTH_II0927] or BTH_RS09235 [BTH_II1802] or acs [BTH_II2017]
   KEGG R00236

29. diphosphate:acetate phosphotransferase, EC 2.7.2.12
   acetyl phosphate(2-) + phosphate <-> diphosphate(3-) + acetate  (intracellular)
   Genes: BTH_RS02165 [BTH_II0416]
   KEGG R00320

30. Acetaldehyde:NADP+ oxidoreductase, EC 1.2.1.3, 1.2.1.4, 1.2.1.5
   H2O + NADP(+) + acetaldehyde <-> 2 H(+) + acetate + NADPH  (intracellular)
   Genes: BTH_RS16670 [BTH_I0877] or BTH_RS23775 [BTH_I2271] or adh [BTH_I3247] or amaB [BTH_II0898] or BTH_RS10700 [BTH_II2092]
   KEGG R00711

31. Acetyl phosphate phosphohydrolase, EC 3.6.1.7
   H2O + acetyl phosphate(2-) <-> H(+) + acetate + phosphate  (intracellular)
   Genes: BTH_II2240
   KEGG R00317

32. enzyme N6-(dihydrolipoyl)lysine:NAD+ oxidoreductase, EC 1.8.1.4
   H(+) + NADH(2-) + Enzyme N6-(lipoyl)lysine <-> dihydrolipoylprotein + NAD(+)  (intracellular)
   Genes: lpdA [BTH_I1866] or lpdA [BTH_I2554] or lpdA [BTH_II2301] or odhB [BTH_I2555] or BTH_RS25235 [BTH_I2556] or BTH_RS11805 [BTH_II2302] or BTH_RS11810 [BTH_II2303] or BTH_RS11815 [BTH_II2304] or aceE [BTH_I1864] or aceF [BTH_I1865] or pdhA [BTH_II0237] or BTH_RS01240 [BTH_II0238] or BTH_RS01245 [BTH_II0239] or mdeB [BTH_II0670] or pdhA [BTH_II0928] or BTH_RS04815 [BTH_II0929] or BTH_RS04820 [BTH_II0930]
   KEGG R07618

33. acetaldehyde:NAD+ oxidoreductase (CoA-acetylating), EC 1.2.1.10
   H(+) + NADH(2-) + acetyl-CoA(4-) <-> CoA + acetaldehyde + NAD(+)  (intracellular)
   Genes: BTH_RS02970 [BTH_II0569] or MetaCyc_GJMY_3382_MONOMER or MetaCyc_GJMY_3842_MONOMER or MetaCyc_GJMY_4836_MONOMER or MetaCyc_GJMY_4974_MONOMER or MetaCyc_GJMY_5285_MONOMER or MetaCyc_GJMY_5413_MONOMER or MetaCyc_GJMY_5505_MONOMER or MetaCyc_GJMY_186_MONOMER or MetaCyc_GJMY_706_MONOMER or MetaCyc_GJMY_877_MONOMER or MetaCyc_GJMY_2272_MONOMER or MetaCyc_GJMY_3247_MONOMER or MetaCyc_GJMY_3913_MONOMER
   KEGG R00228

34. (R)-Lactaldehyde:NAD+ oxidoreductase, EC 1.1.1.21, 1.1.1.78, 1.1.1.79
   H(+) + NADH(2-) + methylglyoxal <-> NAD(+) + (R)-lactaldehyde  (intracellular)
   Genes: BTH_RS13785 [BTH_I0314]
   KEGG R02527

35. (S)-Lactate:NAD+ oxidoreductase, EC 1.1.1.27
   H(+) + NADH(2-) + pyruvate <-> (S)-lactate + NAD(+)  (intracellular)
   Genes: BTH_RS04230 [BTH_II0813] or MetaCyc_GJMY_3584_MONOMER or MetaCyc_GJMY_5414_MONOMER
   KEGG R00703

36. (S)-lactaldehyde:NAD+ oxidoreductase, EC 1.2.1.-, 1.2.1.21, 1.2.1.22
   H2O + (S)-lactaldehyde + NAD(+) <-> 2 H(+) + NADH(2-) + (S)-lactate  (intracellular)
   Genes: MetaCyc_GJMY_5463_MONOMER
   KEGG R01446

37. (S)-malate:NADP+ oxidoreductase, EC 1.1.1.299, 1.1.1.82
   H(+) + oxaloacetate + NADPH <-> NADP(+) + (S)-malate  (intracellular)
   Genes: BTH_RS03425 [BTH_II0658] or BTH_RS08260 [BTH_II1617] or MetaCyc_GJMY_5414_MONOMER
   KEGG R00343

38. Pyruvate:carbon-dioxide ligase (ADP-forming), EC 6.4.1.1
   pyruvate + ATP + bicarbonate <-> H(+) + oxaloacetate + ADP + phosphate  (intracellular)
   Genes: MetaCyc_GJMY_1162_MONOMER
   KEGG R00344

39. Acetyl-CoA:formate C-acetyltransferase, EC 1.97.1.4, 2.3.1.54
   CoA + pyruvate <-> acetyl-CoA(4-) + formate  (intracellular)
   Genes: aceE [BTH_I1864] or aceF [BTH_I1865] or lpdA [BTH_I1866] or lpdA [BTH_I2554] or pdhA [BTH_II0237] or BTH_RS01240 [BTH_II0238] or BTH_RS01245 [BTH_II0239] or mdeB [BTH_II0670] or pdhA [BTH_II0928] or BTH_RS04815 [BTH_II0929] or BTH_RS04820 [BTH_II0930] or lpdA [BTH_II2301]
   KEGG R00212

40. acetyl-CoA:3-methyl-2-oxobutanoate C-acetyltransferase (thioester-hydrolysing, carboxymethyl-forming), EC 2.3.3.13, 4.1.3.12
   H2O + acetyl-CoA(4-) + 3-methyl-2-oxobutanoate <-> H(+) + CoA + (2S)-2-isopropylmalate(2-)  (intracellular)
   Genes: leuA [BTH_I0459] or BTH_RS17570 [BTH_I1050] or MetaCyc_GJMY_459_MONOMER or MetaCyc_GJMY_1050_MONOMER
   KEGG R01213

41. acetyl-CoA:phosphate acetyltransferase, EC 2.3.1.8
   CoA + acetyl phosphate(2-) <-> acetyl-CoA(4-) + phosphate  (intracellular)
   Genes: BTH_RS02170 [BTH_II0417] or MetaCyc_GJMY_3761_MONOMER
   KEGG R00230

42. Acetyl-CoA:carbon-dioxide ligase (ADP-forming), EC 6.4.1.2
   H(+) + malonyl-CoA(5-) + ADP + phosphate <-> acetyl-CoA(4-) + ATP + bicarbonate  (intracellular)
   Genes: accC [BTH_I1162] or accB [BTH_I1163] or BTH_RS22150 [BTH_I1943] or accD [BTH_II0682] or BTH_RS08585 [BTH_II1679]
   KEGG R00742

43. Succinate:ubiquinone oxidoreductase, EC 1.3.5.1
   succinate(2-) + Ubiquinone <-> Ubiquinol + fumarate(2-)  (intracellular)
   Genes: BTH_RS01870 [BTH_II0362] or sdhC [BTH_II0660] or sdhD [BTH_II0661] or sdhA [BTH_II0662] or BTH_RS03450 [BTH_II0663]
   KEGG R02164

Genes: BTH_RS16670, BTH_RS23775, adh, amaB, BTH_RS10700, MetaCyc_GJMY_3382_MONOMER, MetaCyc_GJMY_3842_MONOMER, MetaCyc_GJMY_4836_MONOMER, MetaCyc_GJMY_4974_MONOMER, MetaCyc_GJMY_5285_MONOMER, MetaCyc_GJMY_5413_MONOMER, MetaCyc_GJMY_5505_MONOMER, MetaCyc_GJMY_186_MONOMER, MetaCyc_GJMY_706_MONOMER, MetaCyc_GJMY_877_MONOMER, MetaCyc_GJMY_2272_MONOMER, MetaCyc_GJMY_3247_MONOMER, BTH_RS11295, BTH_RS26250, acsA, BTH_RS09235, acs, MetaCyc_GJMY_5278_MONOMER, aceE, pdhA, BTH_RS01240, mdeB, BTH_RS04815, BTH_RS17545, ilvN, BTH_RS28735, BTH_RS02585, BTH_RS10175, aceF, lpdA, BTH_RS01245, BTH_RS04820, MetaCyc_GJMY_4271_MONOMER, MetaCyc_GJMY_1864_MONOMER, MetaCyc_GJMY_3582_MONOMER, MetaCyc_GJMY_4272_MONOMER, pyk, ndk, ppsA, MetaCyc_GJMY_664_MONOMER, MetaCyc_GJMY_3546_MONOMER, odhB, BTH_RS25235, BTH_RS11805, BTH_RS11810, BTH_RS11815, BTH_RS26520, ppc, MetaCyc_GJMY_2809_MONOMER, fumC, BTH_RS10335, MetaCyc_GJMY_1685_MONOMER, BTH_RS03425, BTH_RS08260, MetaCyc_GJMY_4002_MONOMER, MetaCyc_GJMY_4960_MONOMER, BTH_RS12500, BTH_RS13935, BTH_RS23140, BTH_RS23695, bktB, leuA, BTH_RS17570, MetaCyc_GJMY_459_MONOMER, MetaCyc_GJMY_1050_MONOMER, BTH_RS02970, MetaCyc_GJMY_3913_MONOMER, BTH_RS02170, MetaCyc_GJMY_3761_MONOMER, BTH_RS02165, MetaCyc_GJMY_3760_MONOMER, MetaCyc_GJMY_2047_MONOMER, gloA, MetaCyc_GJMY_580_MONOMER, BTH_RS19340, MetaCyc_GJMY_1402_MONOMER, BTH_RS18785, gloB, MetaCyc_GJMY_2789_MONOMER, BTH_RS18260, BTH_RS28030, MetaCyc_GJMY_5414_MONOMER, MetaCyc_GJMY_3110_MONOMER, aceB, BTH_RS10545, MetaCyc_GJMY_1995_MONOMER, MetaCyc_GJMY_5404_MONOMER, BTH_RS04230, accC, accB, BTH_RS22150, accD, BTH_RS08585, BTH_RS13785, BTH_II2240, MetaCyc_GJMY_1189_MONOMER, MetaCyc_GJMY_3584_MONOMER, BTH_RS01870, sdhC, sdhD, sdhA, BTH_RS03450, MetaCyc_GJMY_5463_MONOMER, MetaCyc_GJMY_1162_MONOMER

Subsystem: Pyruvate metabolism